Organism: Streptococcus thermophilus JIM 8232, genome GCF_000253395.1 (Bacilli); 2 of 8 orthologous groups of one pathway present.

- CysE, Serine acetyltransferase (COG1045; EC 2.3.1.30): STH8232_RS00595 (WP_002948444.1, 206 aa), STH8232_RS04580 (WP_041827423.1, 185 aa)
  L-serine + acetyl-CoA = O-acetyl-L-serine + CoA
- CysK, Cysteine synthase (COG0031; EC 2.5.1.47): STH8232_RS02055 (WP_014621180.1, 308 aa), STH8232_RS04570 (WP_011225850.1, 303 aa)
  O-acetyl-L-serine + hydrogen sulfide = L-cysteine + acetate
Not found in this genome: CysN (COG2895), MET3 (COG2046), CysC (COG0529), CysH (COG0175), CysJ (COG0369), CysI (COG0155)

Pathway or system: Cysteine biosynthesis.
